MapMan bin: External stimuli response > drought > stomatal closure signalling > calcium sensor (CAS)
Species: Trifolium pratense
Database: MapMan bin assignment (PLAZA 5.0)
Identifier: 26.5.1.2
Parent bin: External stimuli response > drought > stomatal closure signalling

Genes assigned to this bin (1):
- TPR.G2782
